Citrate cycle (TCA cycle) - Acidithiobacillus ferrooxidans ATCC 53993
KEGG pathway afe00020
Organism: Acidithiobacillus ferrooxidans ATCC 53993 (Prokaryotes > Bacteria > other Pseudomonadota > Acidithiobacillus)
The steps and any description are KEGG's general ones. This genome's genes are matched to them by orthology.
Class: Metabolism > Carbohydrate metabolism

[Citrate cycle, first carbon oxidation, oxaloacetate => 2-oxoglutarate (module M00010, complete in this genome)]
Step 1: Oxaloacetate + Acetyl-CoA <=> Citrate. Citrate + CoA <=> Acetyl-CoA + H2O + Oxaloacetate (R00351, EC 2.3.3.5). Catalysed by 2-methylcitrate synthase: Lferr_2672.
Step 2: Citrate <=> Isocitrate. Citrate <=> cis-Aconitate + H2O (R01325, EC 4.2.1.3). Catalysed by aconitate hydratase A / 2-methylisocitrate dehydratase: Lferr_0585. Then: Isocitrate <=> cis-Aconitate + H2O (R01900, EC 4.2.1.3). Catalysed by aconitate hydratase A / 2-methylisocitrate dehydratase: Lferr_0585. Alternatively: Citrate <=> Isocitrate (R01324, EC 4.2.1.3). Catalysed by aconitate hydratase A / 2-methylisocitrate dehydratase: Lferr_0585.
Step 3: Isocitrate => 2-Oxoglutarate. Isocitrate + NADP+ <=> Oxalosuccinate + NADPH + H+ (R01899, EC 1.1.1.42). Catalysed by isocitrate dehydrogenase: Lferr_0586. Then: Oxalosuccinate <=> 2-Oxoglutarate + CO2 (R00268, EC 1.1.1.42). Catalysed by isocitrate dehydrogenase: Lferr_0586. Alternatively: Isocitrate + NADP+ <=> 2-Oxoglutarate + CO2 + NADPH + H+ (R00267, EC 1.1.1.42). Catalysed by isocitrate dehydrogenase: Lferr_0586.

[Pyruvate oxidation, pyruvate => acetyl-CoA (module M00307, complete in this genome)]
Step 1: Pyruvate + Thiamin diphosphate => 2-(alpha-Hydroxyethyl)thiamine diphosphate. Pyruvate + Thiamin diphosphate <=> 2-(alpha-Hydroxyethyl)thiamine diphosphate + CO2 (R00014, EC 1.2.4.1). Catalysed by pyruvate dehydrogenase E1 component subunit alpha: Lferr_1490, Lferr_2676; pyruvate dehydrogenase E1 component subunit beta: Lferr_1489, Lferr_2675.
Step 2: 2-(alpha-Hydroxyethyl)thiamine diphosphate + Enzyme N6-(lipoyl)lysine <=> [Dihydrolipoyllysine-residue acetyltransferase] S-acetyldihydrolipoyllysine + Thiamin diphosphate (R03270, EC 1.2.4.1). Catalysed by pyruvate dehydrogenase E1 component subunit alpha: Lferr_1490, Lferr_2676; pyruvate dehydrogenase E1 component subunit beta: Lferr_1489, Lferr_2675.
Step 3: [Dihydrolipoyllysine-residue acetyltransferase] S-acetyldihydrolipoyllysine <=> Acetyl-CoA + Enzyme N6-(dihydrolipoyl)lysine. Acetyl-CoA + Enzyme N6-(dihydrolipoyl)lysine <=> CoA + [Dihydrolipoyllysine-residue acetyltransferase] S-acetyldihydrolipoyllysine (R02569, EC 2.3.1.12). Catalysed by pyruvate dehydrogenase E2 component (dihydrolipoyllysine-residue acetyltransferase): Lferr_1488.
* Alternative to steps 1-3: Pyruvate => Acetyl-CoA. Pyruvate + CoA + NAD+ <=> Acetyl-CoA + CO2 + NADH + H+ (R00209, EC 1.2.1.104). Catalysed by pyruvate dehydrogenase E1 component subunit alpha: Lferr_1490, Lferr_2676; pyruvate dehydrogenase E1 component subunit beta: Lferr_1489, Lferr_2675; dihydrolipoyl dehydrogenase: Lferr_1074, Lferr_1567, Lferr_2674; pyruvate dehydrogenase E2 component (dihydrolipoyllysine-residue acetyltransferase): Lferr_1488.
Step 4: Enzyme N6-(dihydrolipoyl)lysine <=> Enzyme N6-(lipoyl)lysine. Enzyme N6-(dihydrolipoyl)lysine + NAD+ <=> Enzyme N6-(lipoyl)lysine + NADH + H+ (R07618, EC 1.8.1.4). Catalysed by dihydrolipoyl dehydrogenase: Lferr_1074, Lferr_1567, Lferr_2674.

[Citrate cycle (TCA cycle, Krebs cycle) (module M00009, partly present)]
Step 1: Acetyl-CoA + Oxaloacetate <=> Citrate. Reaction R00351 (Lferr_2672), as in step 1 of module M00010.
Step 2: Citrate <=> Isocitrate. Reaction R01325 (Lferr_0585), as in step 2 of module M00010. Then: Reaction R01900 (Lferr_0585), as in step 2 of module M00010. Alternatively: Reaction R01324 (Lferr_0585), as in step 2 of module M00010.
Step 3: Isocitrate => 2-Oxoglutarate. Reaction R01899 (Lferr_0586), as in step 3 of module M00010. Then: Reaction R00268 (Lferr_0586), as in step 3 of module M00010. Alternatively: Reaction R00267 (Lferr_0586), as in step 3 of module M00010.
Step 4: 2-Oxoglutarate + Enzyme N6-(lipoyl)lysine => [Dihydrolipoyllysine-residue succinyltransferase] S-succinyldihydrolipoyllysine. Reaction R00621 then R03316 or R01700. No gene is listed for this step.
Step 5: [Dihydrolipoyllysine-residue succinyltransferase] S-succinyldihydrolipoyllysine <=> Succinyl-CoA + Enzyme N6-(dihydrolipoyl)lysine. Reaction R02570. No gene is listed for this step.
Step 6: Enzyme N6-(dihydrolipoyl)lysine <=> Enzyme N6-(lipoyl)lysine. Reaction R07618 (Lferr_1074, Lferr_1567, Lferr_2674), as in step 4 of module M00307.
Step 7: Succinyl-CoA <=> Succinate. ATP + Succinate + CoA <=> ADP + Orthophosphate + Succinyl-CoA (R00405, EC 6.2.1.5). Catalysed by succinyl-CoA synthetase alpha subunit: Lferr_0589; succinyl-CoA synthetase beta subunit: Lferr_0587.
Step 8: Succinate <=> Fumarate. Reaction R02164. No gene is listed for this step.
Step 9: Fumarate <=> (S)-Malate. (S)-Malate <=> Fumarate + H2O (R01082, EC 4.2.1.2). Catalysed by fumarate hydratase, class II: Lferr_2298.
Step 10: (S)-Malate <=> Oxaloacetate. (S)-Malate + NAD+ <=> Oxaloacetate + NADH + H+ (R00342, EC 1.1.1.37). Catalysed by malate dehydrogenase: Lferr_2610.

[Modules complete in this genome]
* Citrate cycle, first carbon oxidation, oxaloacetate => 2-oxoglutarate (M00010)
* Pyruvate oxidation, pyruvate => acetyl-CoA (M00307)
